Bacterial cellulose biosynthesis in Photobacterium marinum

Class: Glycan metabolism. Proteins placed by automatic annotation (unreviewed entries).

Member: cellulose synthase (UDP-forming) (EC 2.4.1.12). Genes: C942_04426 (L8JER0)
  [(1->4)-beta-D-glucosyl](n) + UDP-alpha-D-glucose = [(1->4)-beta-D-glucosyl](n+1) + UDP + H(+) [RHEA:19929]
Other members. Genes: C942_04425 (L8JH27)
